Galactose metabolism - Planococcus shixiaomingii
KEGG pathway pshx00052
Organism: Planococcus shixiaomingii (Prokaryotes > Bacteria > Bacilli > Planococcus)
The steps and any description are KEGG's general ones. This genome's genes are matched to them by orthology.
Only part of this genome's gene assignments is listed here.
Class: Metabolism > Carbohydrate metabolism

[Galactose degradation, Leloir pathway, galactose => alpha-D-glucose-1P (module M00632, complete in this genome)]
(1) D-Galactose <=> alpha-D-Galactose (R10619, EC 5.1.3.3). Catalysed by aldose 1-epimerase: QWY21_18990.
(2) alpha-D-Galactose => alpha-D-Galactose 1-phosphate. ATP + alpha-D-Galactose <=> ADP + alpha-D-Galactose 1-phosphate (R01092, EC 2.7.1.6). Catalysed by galactokinase: QWY21_18975.
(3) alpha-D-Galactose 1-phosphate + UDP-glucose <=> UDP-alpha-D-galactose + D-Glucose 1-phosphate. UDP-glucose + alpha-D-Galactose 1-phosphate <=> D-Glucose 1-phosphate + UDP-alpha-D-galactose (R00955, EC 2.7.7.12). Catalysed by UDPglucose--hexose-1-phosphate uridylyltransferase: galT (QWY21_18985).
(4) UDP-alpha-D-galactose <=> UDP-glucose. UDP-glucose <=> UDP-alpha-D-galactose (R00291, EC 5.1.3.2). Catalysed by UDP-glucose 4-epimerase: galE (QWY21_15105), galE (QWY21_18980).

[Further reactions]
D-Tagatose 6-phosphate <=> D-Tagatose 1,6-bisphosphate. D-Tagatose 6-phosphate + ATP <=> D-Tagatose 1,6-bisphosphate + ADP (R03236, EC 2.7.1.11). Catalysed by 6-phosphofructokinase 1: pfkA (QWY21_07410).
D-Tagatose 6-phosphate <=> D-Tagatose 1,6-bisphosphate. CTP + D-Tagatose 6-phosphate <=> CDP + D-Tagatose 1,6-bisphosphate (R03237, EC 2.7.1.11). Catalysed by 6-phosphofructokinase 1: pfkA.
D-Tagatose 6-phosphate <=> D-Tagatose 1,6-bisphosphate. UTP + D-Tagatose 6-phosphate <=> UDP + D-Tagatose 1,6-bisphosphate (R03238, EC 2.7.1.11). Catalysed by 6-phosphofructokinase 1: pfkA.
D-Tagatose 6-phosphate <=> D-Tagatose 1,6-bisphosphate. ITP + D-Tagatose 6-phosphate <=> IDP + D-Tagatose 1,6-bisphosphate (R03239, EC 2.7.1.11). Catalysed by 6-phosphofructokinase 1: pfkA.
Galactitol => Galactitol 1-phosphate. Galactitol + Protein N(pi)-phospho-L-histidine <=> Galactitol 1-phosphate + Protein histidine (R05570, EC 2.7.1.200). Catalysed by galactitol PTS system EIIA component: QWY21_09810; galactitol PTS system EIIB component: QWY21_09820.
D-Galactose <=> D-Tagatose (R13545, EC 5.3.1.4). Catalysed by L-arabinose isomerase: QWY21_17315.
Lactose => alpha-D-Glucose + D-Galactose. Lactose + H2O <=> alpha-D-Glucose + D-Galactose (R01678, EC 3.2.1.23). Catalysed by evolved beta-galactosidase subunit alpha: QWY21_17515.
alpha-D-Glucose <=> alpha-D-Glucose 6-phosphate. ATP + alpha-D-Glucose <=> ADP + alpha-D-Glucose 6-phosphate (R01786, EC 2.7.1.2). Catalysed by glucokinase: QWY21_04950.
Galactan => D-Galactose. Galactan + H2O <=> D-Galactose + Galactan (R01105, EC 3.2.1.23). Catalysed by beta-galactosidase: QWY21_03715, QWY21_03720.
alpha-D-Galactosyl-(1->3)-1D-myo-inositol <=> D-Galactose + myo-Inositol. alpha-D-Galactosyl-(1->3)-1D-myo-inositol + H2O <=> myo-Inositol + D-Galactose (R01194, EC 3.2.1.22). Catalysed by alpha-galactosidase: QWY21_03710.
Raffinose => Sucrose. Raffinose + H2O <=> D-Galactose + Sucrose (R01103, EC 3.2.1.22). Catalysed by alpha-galactosidase: QWY21_03710.
Sucrose => D-Glucose + D-Fructose. Sucrose + H2O <=> D-Fructose + D-Glucose (R00801, EC 3.2.1.10, 3.2.1.20, 3.2.1.26). Catalysed by oligo-1,6-glucosidase: QWY21_03540; alpha-glucosidase: QWY21_03565, QWY21_03570; beta-fructofuranosidase: QWY21_11025.
Raffinose => Melibiose. Raffinose + H2O <=> Melibiose + D-Fructose (R02410, EC 3.2.1.26). Catalysed by beta-fructofuranosidase: QWY21_11025.
Melibiose => D-Galactose + D-Glucose. Melibiose + H2O <=> D-Galactose + D-Glucose (R01101, EC 3.2.1.22). Catalysed by alpha-galactosidase: QWY21_03710.
Stachyose => D-Galactose + Raffinose. Stachyose + H2O <=> Raffinose + D-Galactose (R03634, EC 3.2.1.22). Catalysed by alpha-galactosidase: QWY21_03710.
Stachyose => D-Gal alpha 1->6D-Gal alpha 1->6D-Glucose. Stachyose + H2O <=> D-Gal alpha 1->6D-Gal alpha 1->6D-Glucose + D-Fructose (R03635, EC 3.2.1.26). Catalysed by beta-fructofuranosidase: QWY21_11025.
D-Gal alpha 1->6D-Gal alpha 1->6D-Glucose => Melibiose + D-Galactose. D-Gal alpha 1->6D-Gal alpha 1->6D-Glucose + H2O <=> D-Galactose + Melibiose (R05549, EC 3.2.1.22). Catalysed by alpha-galactosidase: QWY21_03710.
D-Glucose 1-phosphate <=> UDP-glucose. UTP + D-Glucose 1-phosphate <=> Diphosphate + UDP-glucose (R00289, EC 2.7.7.9). Catalysed by UTP--glucose-1-phosphate uridylyltransferase: galU (QWY21_14450).
D-Glucose 1-phosphate <=> alpha-D-Glucose 6-phosphate (R00959, EC 5.4.2.2). Catalysed by phosphoglucomutase: QWY21_05755.
3-beta-D-Galactosyl-sn-glycerol <=> Glycerol + D-Galactose. 3-beta-D-Galactosyl-sn-glycerol + H2O <=> D-Galactose + Glycerol (R01104, EC 3.2.1.22). Catalysed by alpha-galactosidase: QWY21_03710.
Epimelibiose <=> D-Mannose + D-Galactose. Epimelibiose + H2O <=> D-Mannose + D-Galactose (R01329, EC 3.2.1.22). Catalysed by alpha-galactosidase: QWY21_03710.
Melibiitol <=> D-Sorbitol + D-Galactose. Melibiitol + H2O <=> D-Sorbitol + D-Galactose (R02926, EC 3.2.1.22). Catalysed by alpha-galactosidase: QWY21_03710.

[Modules complete in this genome]
Galactose degradation, Leloir pathway, galactose => alpha-D-glucose-1P (M00632)
UDP-Gal biosynthesis, Gal => UDP-Gal (M00554)
